Valine, leucine and isoleucine biosynthesis - Scophthalmus maximus (turbot)
KEGG pathway smau00290
Organism: Scophthalmus maximus (turbot) (Eukaryotes > Animals > Fishes > other Teleostei)
Projected from a reference pathway through KEGG orthologs, so not all of it need apply to this organism.
Class: Metabolism > Amino acid metabolism

## Reactions
- 3-Methyl-2-oxobutanoic acid => L-Valine. L-Valine + 2-Oxoglutarate <=> 3-Methyl-2-oxobutanoic acid + L-Glutamate (R01214, EC 2.6.1.42). Catalysed by branched-chain amino acid aminotransferase: bcat2 (118288632), bcat1 (118319256).
- (S)-3-Methyl-2-oxopentanoic acid => L-Isoleucine. L-Isoleucine + 2-Oxoglutarate <=> (S)-3-Methyl-2-oxopentanoic acid + L-Glutamate (R02199, EC 2.6.1.42). Catalysed by branched-chain amino acid aminotransferase: bcat2, bcat1.
- L-Threonine => 2-Oxobutanoate. L-Threonine <=> 2-Oxobutanoate + Ammonia (R00996, EC 4.3.1.19). Catalysed by threonine dehydratase: 118283785; L-serine/L-threonine ammonia-lyase: 118313954, sdsl (118286532).
- L-Leucine <=> 4-Methyl-2-oxopentanoate. L-Leucine + 2-Oxoglutarate <=> 4-Methyl-2-oxopentanoate + L-Glutamate (R01090, EC 2.6.1.42). Catalysed by branched-chain amino acid aminotransferase: bcat2, bcat1.

## Compounds on the reference map, across all species
Pyruvate; Acetyl-CoA; 2-Oxobutanoate; L-Leucine; 3-Methyl-2-oxobutanoic acid; L-Valine; L-Threonine; 4-Methyl-2-oxopentanoate; L-Isoleucine; (S)-3-Methyl-2-oxopentanoic acid; 2-Methylmaleate; alpha-Isopropylmalate; (R)-2-Methylmalate; 2-Isopropylmaleate; 3-Hydroxy-3-methyl-2-oxobutanoic acid; (2S)-2-Isopropyl-3-oxosuccinate; (R)-2,3-Dihydroxy-3-methylbutanoate; (2R,3S)-3-Isopropylmalate; (S)-2-Aceto-2-hydroxybutanoate; (R)-2,3-Dihydroxy-3-methylpentanoate; (S)-2-Acetolactate; D-erythro-3-Methylmalate; (R)-3-Hydroxy-3-methyl-2-oxopentanoate

## Related pathways
- Glycine, serine and threonine metabolism; Valine, leucine and isoleucine degradation; Pyruvate metabolism
